CTP biosynthesis via de novo pathway in Halomicrobium mukohataei DSM 12286

Class: Pyrimidine metabolism. Proteins placed by automatic annotation (unreviewed entries).

Sub-pathway: UDP from UMP (UMPK route)
Step 1 of 1: UMP kinase (EC 2.7.4.22). Genes: pyrH (Hmuk_1294, C7P2U3)
  UMP + ATP = UDP + ADP [RHEA:24400]

Sub-pathway: CTP from UDP
Step 2 of 2: CTP synthase (glutamine hydrolyzing) (EC 6.3.4.2). Genes: pyrG (Hmuk_1393, C7P342)
  UTP + L-glutamine + ATP + H2O = CTP + L-glutamate + ADP + phosphate + 2 H(+) [RHEA:26426]
  L-glutamine + H2O = L-glutamate + NH4(+) [RHEA:15889]
  UTP + NH4(+) + ATP = CTP + ADP + phosphate + 2 H(+) [RHEA:16597]
